Pyrimidine catabolism in Eubacterium pyruvativorans KHPC4
Subsystem of AGORA2 Eubacterium pyruvativorans KHPC4, a genome-scale metabolic model of Eubacterium pyruvativorans KHPC4, version 2.01. It holds 7 reactions and 5 genes.

reaction | equation | compartment | EC | gene rule | PMID
DCMPDA: DCMP Deaminase | dCMP + H2O + H+ <-> dUMP + Ammonium | cytosol | 3.5.4.12 | BM268_RS02090 | -
NTD1: 5-Nucleotidase (dUMP) | dUMP + H2O -> Deoxyuridine + phosphate | cytosol | 3.1.3.5, 3.1.3.89 | BM268_RS02050 | -
DCYTD: Deoxycytidine Deaminase | Deoxycytidine + H2O + H+ -> Deoxyuridine + Ammonium | cytosol | 3.5.4.5 | BM268_RS03690 | -
DUTPDP: DUTP Diphosphatase | dUTP + H2O -> dUMP + H+ + Diphosphate | cytosol | 3.6.1.-, 3.6.1.23, 3.6.1.9 | BM268_RS02905 | -
CYTD: Cytidine Deaminase | Cytidine + H2O + H+ -> Ammonium + Uridine | cytosol | 3.5.4.5 | BM268_RS03690 | -
PYNP2r: Pyrimidine-Nucleoside Phosphorylase (Uracil) | phosphate + Uridine <-> alpha-D-Ribose 1-phosphate + uracil | cytosol | 2.4.2.2, 2.4.2.3 | BM268_RS03940 | -
PYNP1r: pyrimidine nucleoside phosphorylase cytosine | cytosine + alpha-D-Ribose 1-phosphate <-> Cytidine + phosphate | cytosol | 2.4.2.2 | BM268_RS03940 | -